Target: DHX32
Organism: Homo sapiens
Evidence: text mining, prediction, high-throughput screens or automatic expansion of pathway diagrams; not curated as such by hand
Identifier: Q7L7V1
Protein name: Putative pre-mRNA-splicing factor ATP-dependent RNA helicase DHX32

Text-mined or predicted regulation:
- Transcription factors without a cited paper, each regulates transcription of DHX32: CTCF, E2F4, EGR1, EPAS1, FOXA1, GATA3, HNF4A, MITF, PRDM14, TFAP2C, ZNF263 [PAZAR, DoRothEA confidence D]; IRF3, JUN, KAT2A, NRF1, SUPT20H, ZZZ3 [ENCODE-proximal]; SPI1 [HOCOMOCO, PAZAR, DoRothEA confidence C]
- Phosphorylation at Ser718 by NEK4 [PhosphoNetworks]